Sulfur relay system - Lodderomyces elongisporus
KEGG pathway lel04122
Organism: Lodderomyces elongisporus (Eukaryotes > Fungi > Ascomycetes > Pichiomycetes)
The steps and any description are KEGG's general ones. This genome's genes are matched to them by orthology.
Class: Genetic Information Processing > Folding, sorting and degradation

Ubiquitin and ubiquitin-like proteins (Ubls) are signalling messengers that control many cellular functions, such as cell proliferation, apoptosis, and DNA repair. It is suggested that Ub-protein modification evolved from prokaryotic sulfurtransfer systems. Molybdenum cofactor (Moco) and thiamin are sulfur-containing cofactors whose biosynthesis includes a key sulfur transfer step that uses unique sulfur carrier proteins, MoaD and ThiS. Ubiquitin, MoaD, and ThiS are all structurally related proteins whose C-termini are activated through adenylation by homologous E1-like enzymes. s2T biosynthesis may share similar chemistry with Moco and thiamin synthesis. In Saccharomyces cerevisiae, Urm1 and Uba4 function as part of a ubl protein conjugation system, though they have sequence homology to bacterial sulfur-transfer enzymes and the ability to function in sulfur transfer.

Interactions and regulation (reference wiring, genes placed by orthology)
- NFS1 activates tum1.
- tum1 activates UBA4.
- CTU1 activates CTU2.
- NFS1 activates UBA4.
- URM1 activates UBA4 and PVL30_004198 [AHP1]/PVL30_005226 [AHP1].

Genes
- NFS1 (PVL30_005087): cysteine desulfurase [K04487; EC 2.8.1.7]
- tum1 (PVL30_003601): sulfurtransferase [K01011; EC 2.8.1.1, 2.8.1.2]
- URM1 (PVL30_000760): Ubiquitin-modifier 1 [K12161]
- UBA4 (PVL30_000389): Urmylation protein [K11996; EC 2.7.7.80, 2.8.1.11]
- CTU1 (PVL30_003968): cytosolic thiouridylase subunit Ctu1 [K14168; EC 2.7.7.-]
- CTU2 (PVL30_000264): Cytoplasmic tRNA 2-thiolation protein 2 [K14169]
- PVL30_004198: uncharacterized protein [K14171; EC 1.11.1.24]
- PVL30_005226: uncharacterized protein [K14171; EC 1.11.1.24]
